MapMan bin: Protein modification > acetylation > NatA N-terminal acetylase complex
Species: Sorghum bicolor
Database: MapMan bin assignment (PLAZA 5.0)
Identifier: 18.2.1
Parent bin: Protein modification > acetylation
Child terms with annotated genes: Protein modification > acetylation > NatA N-terminal acetylase complex > catalytic component NAA10 (2); Protein modification > acetylation > NatA N-terminal acetylase complex > auxiliary component NAA15 (1)

Protein modification > acetylation > NatA N-terminal acetylase complex > catalytic component NAA10 (2):
LOC8068442, Sobic.006G231600

Protein modification > acetylation > NatA N-terminal acetylase complex > auxiliary component NAA15 (1):
LOC8054385
